A KEGG organism pathway
Organism: Vibrio spartinae (Prokaryotes > Bacteria > other Gammaproteobacteria > Vibrio)
Projected from a reference pathway through KEGG orthologs, so not all of it need apply to this organism.

Genes
fadD (Vspart_01229): Long-chain-fatty-acid--CoA ligase [K01897; EC 6.2.1.3]
Vspart_02576: Long-chain-fatty-acid--CoA ligase FadD15 [K01897; EC 6.2.1.3]
nudC (Vspart_03097): NADH pyrophosphatase [K03426; EC 3.6.1.22]
pucG_1 (Vspart_02987): Purine catabolism protein PucG [K00830; EC 2.6.1.44, 2.6.1.45, 2.6.1.51]
icd2 (Vspart_02071): Isocitrate dehydrogenase [NADP] 2 [K00031; EC 1.1.1.42]
sodB (Vspart_02318): Superoxide dismutase [Fe] [K04564; EC 1.15.1.1]

This pathway is Peroxisome - Vibrio spartinae.
KEGG pathway vsr04146
Class: Cellular Processes > Transport and catabolism

Peroxisomes are essential organelles that play a key role in redox signalling and lipid homeostasis. They contribute to many crucial metabolic processes such as fatty acid oxidation, biosynthesis of ether lipids and free radical detoxification. The biogenesis of peroxisomes starts with the early peroxins PEX3, PEX16 and PEX19 and proceeds via several steps. The import of membrane proteins into peroxisomes needs PEX19 for recognition, targeting and insertion via docking at PEX3. Matrix proteins in the cytosol are recognized by peroxisomal targeting signals (PTS) and transported to the docking complex at the peroxisomal membrane. Peroxisomes' deficiencies lead to severe and often fatal inherited peroxisomal disorders (PD). PDs are usually classified in two groups. The first group is disorders of peroxisome biogenesis which include Zellweger syndrome, and the second group is single peroxisomal enzyme deficiencies.
